Pathway: Sphingolipid metabolism - Paramacrobiotus metropolitanus
KEGG pathway pmeo00600
Organism: Paramacrobiotus metropolitanus (Eukaryotes > Animals > other Ecdysozoa > Tardigrades)
Derived from the reference map by orthology, which does not show that the pathway is active here.
Only part of this genome's gene assignments is listed here.
Class: Metabolism > Lipid metabolism

Sphingosine biosynthesis (module M00099, complete in this genome)
Step 1: Palmitoyl-CoA => 3-Dehydrosphinganine. Palmitoyl-CoA + L-Serine <=> 3-Dehydrosphinganine + CoA + CO2 (R01281, EC 2.3.1.50). Catalysed by serine palmitoyltransferase: 129584155.
Step 2: 3-Dehydrosphinganine => Sphinganine. Sphinganine + NADP+ <=> 3-Dehydrosphinganine + NADPH + H+ (R02978, EC 1.1.1.102). Catalysed by 3-dehydrosphinganine reductase: 129586194.
Step 3: Sphinganine => Dihydroceramide. Reaction R06517.
Step 4: Dihydroceramide => N-Acylsphingosine. Dihydroceramide + 2 Ferrocytochrome b5 + Oxygen + 2 H+ <=> N-Acylsphingosine + 2 Ferricytochrome b5 + 2 H2O (R06519, EC 1.14.19.17). Catalysed by sphingolipid 4-desaturase/C4-monooxygenase: 129583059.
Step 5: N-Acylsphingosine => Sphingosine. N-Acylsphingosine + H2O <=> Fatty acid + Sphingosine (R01494, EC 3.5.1.23). Catalysed by alkaline ceramidase: 129589088; acid ceramidase: 129584765; neutral ceramidase: 129583284.

Sphingosine degradation (module M00100, complete in this genome)
Step 1: Sphingosine => Sphingosine 1-phosphate. Sphingosine + ATP <=> Sphingosine 1-phosphate + ADP (R01926, EC 2.7.1.91). Catalysed by sphingosine kinase: 129591797.
Step 2: Sphingosine 1-phosphate => Ethanolamine phosphate. Sphingosine 1-phosphate <=> Ethanolamine phosphate + Hexadecenal (R06516, EC 4.1.2.27). Catalysed by sphinganine-1-phosphate aldolase: 129593804.

Further reactions
* N-Acylsphingosine => Glucosylceramide. UDP-glucose + N-Acylsphingosine <=> UDP + Glucosylceramide (R01497, EC 2.4.1.80). Catalysed by ceramide glucosyltransferase: 129585703.
* Dihydroceramide => Sphinganine. Dihydroceramide + H2O <=> Fatty acid + Sphinganine (R06518, EC 3.5.1.23). Catalysed by acid ceramidase: 129584765; neutral ceramidase: 129583284.
* Sphinganine => Sphinganine 1-phosphate. ATP + Sphinganine <=> ADP + Sphinganine 1-phosphate (R02976, EC 2.7.1.91). Catalysed by sphingosine kinase: 129591797.
* Sphinganine 1-phosphate => Ethanolamine phosphate. Sphinganine 1-phosphate <=> Ethanolamine phosphate + Hexadecanal (R02464, EC 4.1.2.27). Catalysed by sphinganine-1-phosphate aldolase: 129593804.
* Sphinganine 1-phosphate => Sphinganine. Sphinganine 1-phosphate + H2O <=> Sphinganine + Orthophosphate (R06520, EC 3.1.3.4). Catalysed by phospholipid phosphatase: 129594735; sphingosine-1-phosphate phosphatase 1: 129584583.
* Phytoceramide => Phytosphingosine. Phytoceramide + H2O <=> Fatty acid + Phytosphingosine (R06528, EC 3.5.1.23). Catalysed by acid ceramidase: 129584765; neutral ceramidase: 129583284.
* N-Acylsphingosine => Ceramide 1-phosphate. ATP + N-Acylsphingosine <=> ADP + Ceramide 1-phosphate (R01495, EC 2.7.1.138). Catalysed by ceramide kinase: 129583850.
* Ceramide 1-phosphate => N-Acylsphingosine. Ceramide 1-phosphate + H2O <=> N-Acylsphingosine + Orthophosphate (R06522, EC 3.1.3.4). Catalysed by phospholipid phosphatase: 129594735; sphingosine-1-phosphate phosphatase 1: 129584583.
* Sphingomyelin => N-Acylsphingosine. Sphingomyelin + H2O <=> N-Acylsphingosine + Choline phosphate (R02541, EC 3.1.4.12). Catalysed by sphingomyelin phosphodiesterase 2: 129591725; sphingomyelin phosphodiesterase 4: 129580888.
* N-Acylsphingosine => Ceramide phosphoethanolamine. Phosphatidylethanolamine + N-Acylsphingosine <=> Ceramide phosphoethanolamine + 1,2-Diacyl-sn-glycerol (R13541, EC 2.7.8.48). Catalysed by ceramide phosphoethanolamine synthase / phosphatidylethanolamine phospholipase C: 129589141.
* Galactosylceramide => Sulfatide. 3'-Phosphoadenylyl sulfate + Galactosylceramide <=> Adenosine 3',5'-bisphosphate + Sulfatide (R04017, EC 2.8.2.11). Catalysed by galactosylceramide sulfotransferase: 129592802, 129593790.
* Digalactosylceramide => Digalactosylceramide sulfate. 3'-Phosphoadenylyl sulfate + Digalactosylceramide <=> Adenosine 3',5'-bisphosphate + Digalactosylceramide sulfate (R05105, EC 2.8.2.11). Catalysed by galactosylceramide sulfotransferase: 129592802, 129593790.
* Glucosylceramide => N-Acylsphingosine. Glucosylceramide + H2O <=> D-Glucose + N-Acylsphingosine (R01498, EC 3.2.1.45). Catalysed by glucosylceramidase: 129593788.
* Lactosylceramide => Glucosylceramide. Lactosylceramide + H2O <=> Glucosylceramide + D-Galactose (R03355, EC 3.2.1.23). Catalysed by beta-galactosidase: 129585674, 129600163.
* Lactosylceramide => Lactosylceramide sulfate. 3'-Phosphoadenylyl sulfate + Lactosylceramide <=> Adenosine 3',5'-bisphosphate + Lactosylceramide sulfate (R12960, EC 2.8.2.11). Catalysed by galactosylceramide sulfotransferase: 129592802, 129593790.
* Gangliotriaosylceramide-II3 sulfate => Lactosylceramide sulfate. Gangliotriaosylceramide-II3 sulfate + H2O <=> Lactosylceramide sulfate + N-Acetyl-D-galactosamine (R12963, EC 3.2.1.52). Catalysed by hexosaminidase: 129584579.
* Sphingosine 1-phosphate => Sphingosine. Sphingosine 1-phosphate + H2O <=> Sphingosine + Orthophosphate (R06521, EC 3.1.3.4). Catalysed by phospholipid phosphatase: 129594735; sphingosine-1-phosphate phosphatase 1: 129584583.
* Globoside => alpha-D-Galactosyl-(1->4)-beta-D-galactosyl-(1->4)-beta-D-glucosyl-(1<->1)-ceramide. alpha-D-Galactosyl-(1->4)-beta-D-galactosyl-(1->4)-beta-D-glucosyl-(1<->1)-ceramide + N-Acetyl-D-galactosamine <=> Globoside + H2O (R04184, EC 3.2.1.52). Catalysed by hexosaminidase: 129584579.
* D-Galactosyl-N-acetyl-D-galactosaminyl-(N-acetylneuraminyl)-D-galactosyl-D-glucosylceramide => N-Acetyl-D-galactosaminyl-(N-acetylneuraminyl)-D-galactosyl-D-glucosylceramide. D-Galactosyl-N-acetyl-D-galactosaminyl-(N-acetylneuraminyl)-D-galactosyl-D-glucosylceramide + H2O <=> N-Acetyl-D-galactosaminyl-(N-acetylneuraminyl)-D-galactosyl-D-glucosylceramide + D-Galactose (R04633, EC 3.2.1.23). Catalysed by beta-galactosidase: 129585674, 129600163.
* N-Acetyl-D-galactosaminyl-(N-acetylneuraminyl)-D-galactosyl-D-glucosylceramide => GM3. N-Acetyl-D-galactosaminyl-(N-acetylneuraminyl)-D-galactosyl-D-glucosylceramide + H2O <=> GM3 + N-Acetyl-D-galactosamine (R04586, EC 3.2.1.52). Catalysed by hexosaminidase: 129584579.
* GA1 => GA2. GA1 + H2O <=> GA2 + D-Galactose (R05112, EC 3.2.1.23). Catalysed by beta-galactosidase: 129585674, 129600163.
* GA2 => Lactosylceramide. GA2 + H2O <=> Lactosylceramide + N-Acetyl-D-galactosamine (R03492, EC 3.2.1.52). Catalysed by hexosaminidase: 129584579.
* D-Glucosylsphingosine => Sphingosine. D-Glucosylsphingosine + H2O <=> D-Glucose + Sphingosine (R13178, EC 3.2.1.45). Catalysed by glucosylceramidase: 129593788.

Other genes on the map
* 129592025: ganglioside GM2 activator-like isoform X1 [K12383]

Modules complete in this genome
* Sphingosine biosynthesis (M00099)
* Sphingosine degradation (M00100)
* Ceramide biosynthesis (M00094)
